Organism: Sphingosinicella microcystinivorans B-9, genome GCF_003967095.1 (Alphaproteobacteria); 9 of 10 orthologous groups of one pathway present.

- PyrB, Asparta (COG0540; Hte carbamoyltransferase, catalytic subunit): SmB9_RS11445 (WP_121048081.1, 334 aa)
- AllB, Dihydroorotase (COG0044; EC 3.5.2.3): SmB9_RS11440 (WP_121048080.1, 410 aa), SmB9_RS12215 (WP_121048336.1, 442 aa)
- PyrD, Dihydroorotate dehydrogenase (COG0167; EC 1.3.5.2): SmB9_RS03080 (WP_121051345.1, 350 aa)
- PyrE, Orotate phosphoribosyltransferase (COG0461; EC 2.4.2.10): SmB9_RS17225 (WP_121051859.1, 194 aa)
- PyrF, Orotidine-5'-phosphate decarboxylase (COG0284; EC 4.1.1.23): SmB9_RS07355 (WP_121047403.1, 225 aa)
- Adk, Adenylate kinase (COG0563; EC 2.7.4.3): SmB9_RS06595 (WP_121047266.1, 215 aa)
- PyrH, Uridylate kinase (COG0528; EC 2.7.4.22): SmB9_RS13550 (WP_121048960.1, 239 aa)
- Ndk, Nucleoside diphosphate kinase (COG0105; EC 2.7.4.6): SmB9_RS15455 (WP_121052901.1, 140 aa)
- PyrG, CTP synthase (UTP-ammonia lyase) (COG0504; EC 6.3.4.2): SmB9_RS12890 (WP_121048692.1, 543 aa)
Not found in this genome: PyrC (COG0418)

Pathway or system: Pyrimidine biosynthesis.
